Acetyl-CoA biosynthesis in Hoeflea marina

Class: Metabolic intermediate biosynthesis. Proteins placed by automatic annotation (unreviewed entries).

Sub-pathway: acetyl-CoA from acetate
Step 1 of 2: acetate kinase (EC 2.7.2.1). Genes: ackA (DFR52_103187, A0A317PJC9)
  acetate + ATP = acetyl phosphate + ADP [RHEA:11352]
